Pathway: Retinol metabolism - Prionailurus bengalensis (leopard cat)
KEGG pathway pbg00830
Organism: Prionailurus bengalensis (leopard cat) (Eukaryotes > Animals > Mammals > Carnivora)
The steps and any description are KEGG's general ones. This genome's genes are matched to them by orthology.
Class: Metabolism > Metabolism of cofactors and vitamins

Reactions:
beta-Carotene => Retinal. beta-Carotene + Oxygen <=> 2 Retinal (R00032, EC 1.13.11.63). Catalysed by beta-carotene 15,15'-dioxygenase: BCO1 (122494509).
Retinal => Retinoate. Retinal + NAD+ + H2O <=> Retinoate + NADH + H+ (R02123, EC 1.2.1.36). Catalysed by retinal dehydrogenase: ALDH1A3 (122468306), ALDH1A2 (122468589), ALDH1A1 (122475460).
Retinoate => all-trans-Retinoyl-beta-glucuronide. Retinoate + UDP-glucuronate <=> all-trans-Retinoyl-beta-glucuronide + UDP (R02902, EC 2.4.1.17). Catalysed by glucuronosyltransferase: 122478835, 122478837, 122481934.
Retinoate => all-trans-18-Hydroxyretinoic acid. Retinoate + [Reduced NADPH---hemoprotein reductase] + Oxygen <=> all-trans-18-Hydroxyretinoic acid + [Oxidized NADPH---hemoprotein reductase] + H2O (R08390, EC 1.14.14.1, 1.14.14.-). Catalysed by cytochrome P450 family 1 subfamily A1: 122468425; cytochrome P450 family 2 subfamily A: 122494015, 122494018; cytochrome P450 family 2 subfamily B: 122494012, 122494013; cytochrome P450 family 2 subfamily C: 122493051, 122493053; cytochrome P450 family 3 subfamily A: 122471975, 122471976; long-chain fatty acid omega-monooxygenase: 122480461, 122480462, 122480465, 122480466, 122480467; cytochrome P450 family 26 subfamily A: 122493035; cytochrome P450 family 26 subfamily B: 122496994; cytochrome P450 family 26 subfamily C: 122493036.
Retinoate => all-trans-5,6-Epoxyretinoic acid. Retinoate + NADPH + H+ + Oxygen <=> all-trans-5,6-Epoxyretinoic acid + NADP+ + H2O (R08391, EC 1.14.14.1). Catalysed by cytochrome P450 family 2 subfamily A: 122494015, 122494018; cytochrome P450 family 2 subfamily B: 122494012, 122494013; cytochrome P450 family 2 subfamily S1: 122494011; cytochrome P450 family 3 subfamily A: 122471975, 122471976.
Retinoate => all-trans-4-Hydroxyretinoic acid. Retinoate + [Reduced NADPH---hemoprotein reductase] + Oxygen <=> all-trans-4-Hydroxyretinoic acid + [Oxidized NADPH---hemoprotein reductase] + H2O (R08392, EC 1.14.14.1, 1.14.14.-). Catalysed by cytochrome P450 family 1 subfamily A1: 122468425; cytochrome P450 family 1 subfamily A2: 122468422; cytochrome P450 family 2 subfamily A: 122494015, 122494018; cytochrome P450 family 2 subfamily B: 122494012, 122494013; cytochrome P450 family 2 subfamily C: 122493051, 122493053; cytochrome P450 family 2 subfamily S1: 122494011; cytochrome P450 family 2 subfamily W1: 122472048; cytochrome P450 family 3 subfamily A: 122471975, 122471976; cytochrome P450 family 26 subfamily A: 122493035; cytochrome P450 family 26 subfamily B: 122496994; cytochrome P450 family 26 subfamily C: 122493036.
Retinal => Retinoate. Retinal + Oxygen + H2O <=> Retinoate + Hydrogen peroxide (R02125, EC 1.2.3.1). Catalysed by aldehyde oxidase: 122481631.
11-cis-Retinal <=> 11-cis-Retinol. 11-cis-Retinol + NAD+ <=> 11-cis-Retinal + NADH + H+ (R03048, EC 1.1.1.315, 1.1.1.-). Catalysed by 11-cis-retinol dehydrogenase / 3alpha-hydroxysteroid dehydrogenase: RDH5 (122473719); retinol dehydrogenase 10: RDH10 (122495489).
11-cis-Retinol => 11-cis-Retinyl palmitate. Palmitoyl-CoA + 11-cis-Retinol <=> CoA + 11-cis-Retinyl palmitate (R08381, EC 2.3.1.76). Catalysed by diacylglycerol O-acyltransferase 1: DGAT1 (122495929).
11-cis-Retinol => 11-cis-Retinyl palmitate. Palmitoylphosphatidylcholine + 11-cis-Retinol <=> 11-cis-Retinyl palmitate + 2-Acyl-sn-glycero-3-phosphocholine (R08389, EC 2.3.1.135). Catalysed by phosphatidylcholine-retinol O-acyltransferase: LRAT (122475197).
11-cis-Retinal <=> 11-cis-Retinol. 11-cis-Retinol + NADP+ <=> 11-cis-Retinal + NADPH + H+ (R08380, EC 1.1.1.-). Catalysed by retinol dehydrogenase 10: RDH10; retinol dehydrogenase 11: RDH11 (122469249).
9-cis-Retinol <=> 9-cis-Retinal. 9-cis-Retinol + NAD+ <=> 9-cis-Retinal + NADH + H+ (R08382, EC 1.1.1.315). Catalysed by 11-cis-retinol dehydrogenase / 3alpha-hydroxysteroid dehydrogenase: RDH5.
9-cis-Retinal => 9-cis-Retinoic acid. 9-cis-Retinal + Oxygen + H2O <=> 9-cis-Retinoic acid + Hydrogen peroxide (R08384, EC 1.2.3.1). Catalysed by aldehyde oxidase: 122481631.
9-cis-Retinal => 9-cis-Retinoic acid. 9-cis-Retinal + NAD+ + H2O <=> 9-cis-Retinoic acid + NADH + H+ (R08385, EC 1.2.1.36). Catalysed by retinal dehydrogenase: ALDH1A3, ALDH1A2, ALDH1A1.
9-cis-Retinol <=> 9-cis-Retinal. 9-cis-Retinol + NADP+ <=> 9-cis-Retinal + NADPH + H+ (R08383, EC 1.1.1.-). Catalysed by dehydrogenase/reductase SDR family member 4: 122468916; retinol dehydrogenase 11: RDH11; retinol dehydrogenase 12: RDH12 (122469250).
Retinol <=> Retinal. Retinol + NAD+ <=> Retinal + NADH + H+ (R02124, EC 1.1.1.1, 1.1.1.105). Catalysed by S-(hydroxymethyl)glutathione dehydrogenase / alcohol dehydrogenase: 122478282; retinol dehydrogenase / 3alpha-hydroxysteroid dehydrogenase: DHRS9 (122481422); retinol dehydrogenase 16: RDH16 (122473793); 17beta-estradiol 17-dehydrogenase / all-trans-retinol dehydrogenase (NAD+) / 3alpha(17beta)-hydroxysteroid dehydrogenase (NAD+): HSD17B6 (122473787); alcohol dehydrogenase 1/7: 122478263; alcohol dehydrogenase 4: ADH4 (122478275); all-trans-retinol dehydrogenase (NAD+): SDR16C5 (122495429); dehydrogenase/reductase SDR family member 7C: DHRS7C (122484952).
Retinol => Retinyl ester. Acyl-CoA + Retinol <=> CoA + Retinyl ester (R02366, EC 2.3.1.76). Catalysed by diacylglycerol O-acyltransferase 1: DGAT1; diacylglycerol O-acyltransferase 2-like protein 4: AWAT2 (122477297).
Retinyl ester => Retinol. Retinyl palmitate + H2O <=> Retinol + Hexadecanoic acid (R02368, EC 3.1.1.-). Catalysed by patatin-like phospholipase domain-containing protein 4: PNPLA4 (122477600).
Retinol <=> Retinyl palmitate. Palmitoyl-CoA + Retinol <=> CoA + Retinyl palmitate (R02367, EC 2.3.1.76). Catalysed by diacylglycerol O-acyltransferase 1: DGAT1; diacylglycerol O-acyltransferase 2-like protein 4: AWAT2.
Retinol => all-trans-13,14-Dihydroretinol. all-trans-13,14-Dihydroretinol + Acceptor <=> Retinol + Reduced acceptor (R07163, EC 1.3.99.23). Catalysed by all-trans-retinol 13,14-reductase: RETSAT (122497098).
Retinol <=> Retinal. Retinol + NADP+ <=> Retinal + NADPH + H+ (R08379, EC 1.1.1.300, 1.1.1.-). Catalysed by short-chain dehydrogenase/reductase 3: DHRS3 (122479945); dehydrogenase/reductase SDR family member 4: 122468916; retinol dehydrogenase 8: RDH8 (122486842); retinol dehydrogenase 10: RDH10; retinol dehydrogenase 11: RDH11; retinol dehydrogenase 12: RDH12; retinol dehydrogenase 13: RDH13 (122493747).
Retinol => Retinyl ester. Phosphatidylcholine + Retinol <=> 2-Acyl-sn-glycero-3-phosphocholine + Retinyl ester (R08387, EC 2.3.1.135). Catalysed by phosphatidylcholine-retinol O-acyltransferase: LRAT.
Retinyl ester => 11-cis-Retinol. Retinyl ester + H2O <=> 11-cis-Retinol + Fatty acid (R08388, EC 3.1.1.64). Catalysed by retinoid isomerohydrolase / lutein isomerase: RPE65 (122480624).
Retinol => all-trans-3,4-Didehydroretinol. Retinol + 2 Reduced adrenal ferredoxin + 2 H+ + Oxygen <=> all-trans-3,4-Didehydroretinol + 2 Oxidized adrenal ferredoxin + 2 H2O (R11952, EC 1.14.19.53). Catalysed by all-trans-retinol 3,4-desaturase: 122481228.
